Organism: Corythaixoides concolor. Proteins placed by automatic annotation (unreviewed entries).

Sub-pathway: pyridoxine 5'-phosphate from D-erythrose 4-phosphate
Step 3 of 5: phosphoserine transaminase (EC 2.6.1.52). Genes: Psat1 (CORCON_R10297, A0A7L0FTZ6)
  O-phospho-L-serine + 2-oxoglutarate = 3-phosphooxypyruvate + L-glutamate [RHEA:14329]

Pathway: pyridoxine 5'-phosphate biosynthesis (cofactor biosynthesis) in Corythaixoides concolor.
